Protein homeostasis > ubiquitin-proteasome system > ubiquitin-fold protein deconjugation > RUB deconjugation > COP9 signalosome complex
Vanilla planifolia, MapMan bin assignment (PLAZA 5.0)

Identifier: 19.2.3.3.1
Parent bin: Protein homeostasis > ubiquitin-proteasome system > ubiquitin-fold protein deconjugation > RUB deconjugation
Child terms with annotated genes: Protein homeostasis > ubiquitin-proteasome system > ubiquitin-fold protein deconjugation > RUB deconjugation > COP9 signalosome complex > component CSN1 (1); Protein homeostasis > ubiquitin-proteasome system > ubiquitin-fold protein deconjugation > RUB deconjugation > COP9 signalosome complex > component CSN2 (1); Protein homeostasis > ubiquitin-proteasome system > ubiquitin-fold protein deconjugation > RUB deconjugation > COP9 signalosome complex > component CSN3 (1); Protein homeostasis > ubiquitin-proteasome system > ubiquitin-fold protein deconjugation > RUB deconjugation > COP9 signalosome complex > component CSN4 (1); Protein homeostasis > ubiquitin-proteasome system > ubiquitin-fold protein deconjugation > RUB deconjugation > COP9 signalosome complex > component CSN5 (1); Protein homeostasis > ubiquitin-proteasome system > ubiquitin-fold protein deconjugation > RUB deconjugation > COP9 signalosome complex > component CSN7 (1); Protein homeostasis > ubiquitin-proteasome system > ubiquitin-fold protein deconjugation > RUB deconjugation > COP9 signalosome complex > component CSN8 (2)

Protein homeostasis > ubiquitin-proteasome system > ubiquitin-fold protein deconjugation > RUB deconjugation > COP9 signalosome complex > component CSN1 (1):
HPP92_007366

Protein homeostasis > ubiquitin-proteasome system > ubiquitin-fold protein deconjugation > RUB deconjugation > COP9 signalosome complex > component CSN2 (1):
- HPP92_012450

Protein homeostasis > ubiquitin-proteasome system > ubiquitin-fold protein deconjugation > RUB deconjugation > COP9 signalosome complex > component CSN3 (1):
HPP92_017768

Protein homeostasis > ubiquitin-proteasome system > ubiquitin-fold protein deconjugation > RUB deconjugation > COP9 signalosome complex > component CSN4 (1):
HPP92_024905

Protein homeostasis > ubiquitin-proteasome system > ubiquitin-fold protein deconjugation > RUB deconjugation > COP9 signalosome complex > component CSN5 (1):
- HPP92_017054

Protein homeostasis > ubiquitin-proteasome system > ubiquitin-fold protein deconjugation > RUB deconjugation > COP9 signalosome complex > component CSN7 (1):
- HPP92_001540

Protein homeostasis > ubiquitin-proteasome system > ubiquitin-fold protein deconjugation > RUB deconjugation > COP9 signalosome complex > component CSN8 (2):
- HPP92_016147
- HPP92_016157
